RNA processing > organelle machinery > ribonuclease activities > polynucleotide phosphorylase (PNP)
Olea europaea, MapMan bin assignment (PLAZA 5.0)

Identifier: 16.11.1.1
Parent bin: RNA processing > organelle machinery > ribonuclease activities

Genes assigned to this bin (3):
- Oeu054614.1
- Oeu044206.2
- Oeu039243.2
